Cell cycle organisation > mitosis and meiosis > meiotic recombination > meiotic exit > meiotic exit regulator (MS5/TDM1)
Ceratophyllum demersum, MapMan bin assignment (PLAZA 5.0)

Identifier: 13.3.5.6.1
Parent bin: Cell cycle organisation > mitosis and meiosis > meiotic recombination > meiotic exit

Genes assigned to this bin (2):
- CDE02G2381
- CDE04G2566
